Organism: Caenorhabditis elegans

Inferred computationally, by protein orthology, from the curated human pathway; names of forms and residue numbers follow that pathway's proteins.

Steps, following the curated links (steps without a link are placed after those that make their inputs):

1. STON2 is neddylated
Inputs: unc-41 + ned-8
Outputs: unc-41 {neddylated lysine}
Location: cytosol
Evidence (PubMed): 21102408
Followed by: step 2

2. NEDD8-STON binds TOR1 hexamer and COP9 complex
Inputs: unc-41 {neddylated lysine} + COP9 + TOR1 hexamer
Outputs: NEDD8-STONs:TOR1 hexamer:COP9
Location: cytosol
Where:
  COP9 = complex of csn-4, csn-2, csn-6, csn-1, COPS5 (csn-5), csn-3, Ghost homologue of COP9 signalosome complex subunit 7, Ghost homologue of COPS8
  TOR1 hexamer = any of TOR1A hexamer, TOR1B hexamer
  TOR1A hexamer = complex of 6 Homologues of TOR1A
  Homologues of TOR1A = any of TOR1A (tor-1), TOR1A (ooc-5), TOR1A (tor-2)
  TOR1B hexamer = complex of 6 TOR1B (ooc-5)
  NEDD8-STONs:TOR1 hexamer:COP9 = complex of unc-41 {neddylated lysine}, COP9, TOR1 hexamer
Evidence (PubMed): 21102408
Followed by: step 3

3. COP9 and TOR1 deneddylate STON2
Inputs: NEDD8-STONs:TOR1 hexamer:COP9
Outputs: unc-41 + ned-8 + COP9 + TOR1 hexamer
Location: cytosol
Enzyme or catalyst: NEDD8-STONs:TOR1 hexamer:COP9, deNEDDylase activity (active unit: csn-4)
Evidence (PubMed): 21102408

4. STON2 binds SYT proteins
Inputs: unc-41 [cytosol] + SYT dimers [plasma membrane]
Outputs: STON2,1:SYT dimers [plasma membrane]
Where:
  SYT dimers = any of SYT1 dimer, SYT2 dimer, SYT11 dimer, SYT8 dimer
  SYT1 dimer = complex of 2 SYT1 (snt-1)
  SYT2 dimer = complex of 2 Homologues of SYT2
  Homologues of SYT2 = any of SYT2 (DH11.5), SYT2 (snt-2), snt-5, SYT2 (snt-1), snt-3
  SYT11 dimer = complex of 2 snt-4
  SYT8 dimer = complex of 2 Homologues of SYT8
  Homologues of SYT8 = any of SYT8 (DH11.5), SYT8 (snt-2), snt-5, SYT8 (snt-1), snt-3
  STON2,1:SYT dimers = complex of unc-41, SYT dimers
Evidence (PubMed): 19732400, 18166656, 14726597, 11454741, 16459302
Leads on, in another pathway, to: CLASP proteins and cargo are recruited to the nascent clathrin-coated pit

5. ARRB bind GPCRs
Inputs: arr-1 [cytosol] + ARRB-binding GPCRs [plasma membrane]
Outputs: ARRB:ARRB-binding GPCRs [plasma membrane]
Where:
  ARRB-binding GPCRs = any of Homologues of CHRM2, WNT5A:FZD4:p-DVL2, Homologues of AGTR1, tkr-1
  Homologues of CHRM2 = any of gar-2, gar-1, gar-3
  WNT5A:FZD4:p-DVL2 = complex of Homologues of p-DVL2, N4GlycoAsn-PalmS-WNT5A:FZD4
  Homologues of p-DVL2 = any of phospho-dsh-1 {phosphorylated residue}, phospho-dsh-2 {phosphorylated residue}, phospho-mig-5 {phosphorylated residue}
  N4GlycoAsn-PalmS-WNT5A:FZD4 = complex of cwn-2 {N4-glycosyl-L-asparagine, O-palmitoleyl-L-serine at 244}, mig-1
  Homologues of AGTR1 = any of npr-33(1-359), npr-31(1-359), npr-15(1-359)
  ARRB:ARRB-binding GPCRs = complex of ARRB-binding GPCRs, arr-1
Evidence (PubMed): 8553074, 16460808, 16903783, 24680432, 26829388, 17456551, 12464600, 19853559, 7822302, 16516836, 8837779, 12958364, 24186068
Followed by: step 6
Leads on, in another pathway, to: CLASP proteins and cargo are recruited to the nascent clathrin-coated pit

6. ARBB recruits GPCRs into clathrin-coated pits
Inputs: PI(4,5)P2:p-T156 AP-2:clathrin:FCHO1,2:ITSNs:EPS15:REPS1:SGIP1:NECAPs:AAK1 + ARRB:ARRB-binding GPCRs
Outputs: ARBBs:ARBB-binding GPCRs:clathrin-coated pit
Location: plasma membrane
Inhibitors (-): UBQLN2:UIM-containing proteins [cytosol]
Where:
  PI(4,5)P2:p-T156 AP-2:clathrin:FCHO1,2:ITSNs:EPS15:REPS1:SGIP1:NECAPs:AAK1 = complex of Ghost homologue of REPS1, FCHO1,2 dimer, 2 Clathrin Triskelion, PIP2, ehs-1, ncap-1, Ghost homologue of SGIP1, 3 p-T156 AP-2 Complex, Ghost homologue of AAK1, itsn-1
  FCHO1,2 dimer = any of FCHO1 dimer, FCHO2 dimer
  FCHO1 dimer = complex of 2 fcho-1
  FCHO2 dimer = complex of 2 fcho-1
  Clathrin Triskelion = complex of 3 clic-1, 3 chc-1
  PIP2 = 1-phosphatidyl-1D-myo-inositol 4,5-bisphosphate(5-)
  p-T156 AP-2 Complex = complex of phospho-dpy-23, aps-2, Adaptor protein complex 2 (AP-2) large adaptins, apb-1
  phospho-dpy-23: with O-phospho-L-threonine at 156
  Adaptor protein complex 2 (AP-2) large adaptins = any of AP2A2(1-939) (apa-2), AP2A1 (apa-2)
  ARBBs:ARBB-binding GPCRs:clathrin-coated pit = complex of PI(4,5)P2:p-T156 AP-2:clathrin:FCHO1,2:ITSNs:EPS15:REPS1:SGIP1:NECAPs:AAK1, ARRB:ARRB-binding GPCRs
  UBQLN2:UIM-containing proteins = complex of EPS15,EPN1,EPN2, Homologues of UBQLN2
  EPS15,EPN1,EPN2 = any of ehs-1, epn-1
  Homologues of UBQLN2 = any of ubql-1, UBQLN2 (F49C12.9)
Evidence (PubMed): 16460808, 8837779, 10097102, 9169477, 18199683, 11588219
Leads on, in another pathway, to: CLASP proteins and cargo are recruited to the nascent clathrin-coated pit

7. AP2 binds chlorpromazine
Inputs: chlorpromazine + AP-2 Complex
Outputs: AP2:chlorpromazine
Location: cytosol
Where:
  chlorpromazine = chlorpromazine [Guide to Pharmacology:83]
  AP-2 Complex = complex of aps-2, Adaptor protein complex 2 (AP-2) large adaptins, dpy-23, apb-1
  AP2:chlorpromazine = complex of chlorpromazine, AP-2 Complex
Evidence (PubMed): 12429842, 17522231

8. AP-2 directly binds some endocytic cargo
Inputs: AP-2 cargo [plasma membrane] + AP-2 Complex [cytosol]
Outputs: AP-2:cargo [plasma membrane]
Inhibitors (-): AP2:chlorpromazine [cytosol]
Where:
  AP-2 cargo = any of AP-2 YXXPhi cargo, scav-3
  AP-2 YXXPhi cargo = any of unc-17, mrp-6 {ubiquitinylated lysine}
  AP-2:cargo = complex of AP-2 cargo, AP-2 Complex
Evidence (PubMed): 1535555, 1317852, 19140243, 17360967, 17267500, 9812899, 16903783, 20351096, 2890644, 16516836, 2257624, 26403691, 18032517, 3417785, 11071885, 15473838, 12086608, 16723738, 21995445, 24186068, 7569928, 17713526
Leads on, in another pathway, to: CLASP proteins and cargo are recruited to the nascent clathrin-coated pit

9. Epsin family proteins bind ubiquitinated cargo
Inputs: EPS15,EPN1,EPN2 [cytosol] + ubiquitinated cargo [plasma membrane]
Outputs: EPS15,EPN1,EPN2:ubiquitinated cargo [plasma membrane]
Where:
  ubiquitinated cargo = any of EGF-like ligands:Ub-p-6Y-EGFR:p-Y371-CBL:GRB2:REPS2, EGF-like ligands:p-6Y-EGFR:p-Y371-CBL:GRB2:CIN85:Endophilin:Epsin:EPS15L1:p-EPS15:HGS:STAM:Clathrin
  EGF-like ligands:Ub-p-6Y-EGFR:p-Y371-CBL:GRB2:REPS2 = complex of Ghost homologue of REPS2, EGF-like ligands:Ub-p-6Y-EGFR:p-Y371-CBL:GRB2
  EGF-like ligands:Ub-p-6Y-EGFR:p-Y371-CBL:GRB2 = complex of 2 p-6Y-EGFR (let-23), 2 Homologues of EGF, 2 p-Y371-CBL:GRB2, 2 ubiquitin
  p-6Y-EGFR (let-23): with O4'-phospho-L-tyrosine at 1016, O4'-phospho-L-tyrosine at 1069, O4'-phospho-L-tyrosine at 1092, O4'-phospho-L-tyrosine at 1110, O4'-phospho-L-tyrosine at 1172, O4'-phospho-L-tyrosine at 1197
  Homologues of EGF = any of EGF (F14B4.1), rme-2
  p-Y371-CBL:GRB2 = complex of sem-5, phospho-sli-1 {O4'-phospho-L-tyrosine at 371}
  ubiquitin = any of UBB(1-76) (F52C6.3), UBB(77-152) (F52C6.3), UBB(153-228) (F52C6.3), Homologues of UBC(1-76), Homologues of UBC(77-152), Homologues of UBC(153-228), Homologues of UBC(229-304), Homologues of UBC(305-380), Homologues of UBC(381-456), Homologues of UBC(457-532), Homologues of UBC(533-608), Homologues of UBC(609-684)
  Homologues of UBC(1-76) = any of ubq-1, ubq-2
  Homologues of UBC(77-152) = any of ubq-1, ubq-2
  Homologues of UBC(153-228) = any of ubq-1, ubq-2
  Homologues of UBC(229-304) = any of ubq-1, ubq-2
  Homologues of UBC(305-380) = any of ubq-1, ubq-2
  Homologues of UBC(381-456) = any of ubq-1, ubq-2
  Homologues of UBC(457-532) = any of ubq-1, ubq-2
  Homologues of UBC(533-608) = any of ubq-1, ubq-2
  Homologues of UBC(609-684) = any of ubq-1, ubq-2
  EGF-like ligands:p-6Y-EGFR:p-Y371-CBL:GRB2:CIN85:Endophilin:Epsin:EPS15L1:p-EPS15:HGS:STAM:Clathrin = complex of p-Eps15:HGS:STAM, 2 p-6Y-EGFR (let-23), 2 Homologues of EGF, Clathrin:AP-2 complex, ehs-1, 2 sem-5, CIN85:endophilin, epn-1, 2 phospho-sli-1 {O4'-phospho-L-tyrosine at 371}
  p-Eps15:HGS:STAM = complex of stam-1, hgrs-1, phospho-ehs-1
  phospho-ehs-1: with O4'-phospho-L-tyrosine at 849
  Clathrin:AP-2 complex = complex of Clathrin, AP-2 complex
  Clathrin = complex of 3 chc-1, 3 clic-1
  AP-2 complex = complex of Adaptor protein complex 2 (AP-2) large adaptins, apb-1, dpy-23, aps-2
  CIN85:endophilin = complex of SH3KBP1 tetramer, SH3GLs
  SH3KBP1 tetramer = complex of 4 cdap-2
  SH3GLs = any of SH3GL2 dimer, SH3GL1 dimer, SH3GL3 dimer
  SH3GL2 dimer = complex of 2 unc-57(1-352)
  SH3GL1 dimer = complex of 2 unc-57(1-368)
  SH3GL3 dimer = complex of 2 unc-57(1-347)
  EPS15,EPN1,EPN2:ubiquitinated cargo = complex of EPS15,EPN1,EPN2, ubiquitinated cargo
Evidence (PubMed): 19696798, 16903783, 11988742, 22942912, 24384571, 9723620, 12717448, 22357968, 11919637, 10567358, 24746795
Leads on, in another pathway, to: CLASP proteins and cargo are recruited to the nascent clathrin-coated pit

10. UBQLNs bind UIM-containing adaptor proteins
Inputs: EPS15,EPN1,EPN2 + UBQLN2,1
Outputs: UNQLNs:UIM proteins
Location: cytosol
Where:
  UBQLN2,1 = any of Homologues of UBQLN2, Homologues of UBQLN1
  Homologues of UBQLN1 = any of ubql-1, UBQLN1 (F49C12.9)
  UNQLNs:UIM proteins = complex of EPS15,EPN1,EPN2, UBQLN2,1
Evidence (PubMed): 10983987, 11076969, 14662753, 18199683, 16159959

11. PICALM binds R-SNAREs
Inputs: unc-11 [cytosol] + VAMP2,3,8 [plasma membrane]
Outputs: PICALM:VAMP2,3,8 [plasma membrane]
Where:
  VAMP2,3,8 = any of Homologues of VAMP2, snb-1, Homologues of VAMP8
  Homologues of VAMP2 = any of snb-7, snb-1, snb-5, snb-2, snb-6
  Homologues of VAMP8 = any of snb-7, snb-1, snb-5, snb-2, snb-6
  PICALM:VAMP2,3,8 = complex of unc-11, VAMP2,3,8
Evidence (PubMed): 22118466, 10436022
Leads on, in another pathway, to: CLASP proteins and cargo are recruited to the nascent clathrin-coated pit

Participating genes (64): DH11.5, F14B4.1, F49C12.9, F52C6.3, apa-2, apb-1, aps-2, arr-1, cdap-2, chc-1, clic-1, csn-1, csn-2, csn-3, csn-4, csn-5, csn-6, cwn-2, dpy-23, dsh-1, dsh-2, ehs-1, epn-1, fcho-1, gar-1, gar-2, gar-3, hgrs-1, itsn-1, let-23, mig-1, mig-5, mrp-6, ncap-1, ned-8, npr-15, npr-31, npr-33, ooc-5, rme-2, scav-3, sem-5, sli-1, snb-1, snb-2, snb-5, snb-6, snb-7, snt-1, snt-2, snt-3, snt-4, snt-5, stam-1, tkr-1, tor-1, tor-2, ubq-1, ubq-2, ubql-1, unc-11, unc-17, unc-41, unc-57

Name of the pathway: Cargo recognition for clathrin-mediated endocytosis
Reactome R-CEL-8856825

Part of: Clathrin-mediated endocytosis

Evidence (PubMed): 16870701, 16382132, 14985334, 20485680, 20448150, 19696796, 23482940, 12952941, 24186068